NAD(+) biosynthesis in Croceicoccus naphthovorans

Class: Cofactor biosynthesis. Proteins placed by automatic annotation (unreviewed entries).

Sub-pathway: iminoaspartate from L-aspartate (oxidase route)
Step 1 of 1: L-aspartate oxidase (EC 1.4.3.16). Genes: AB433_10165 (A0A0G3XGB8)
  L-aspartate + O2 = iminosuccinate + H2O2 [RHEA:25876]

Sub-pathway: quinolinate from iminoaspartate
Step 1 of 1: quinolinate synthase (EC 2.5.1.72). Genes: nadA (AB433_01990, A0A0G3XJS1)
  iminosuccinate + dihydroxyacetone phosphate = quinolinate + phosphate + 2 H2O + H(+) [RHEA:25888]

Sub-pathway: nicotinate D-ribonucleotide from quinolinate
Step 1 of 1: nicotinate-nucleotide diphosphorylase (carboxylating) (EC 2.4.2.19). Genes: AB433_15970 (A0A0G3XHX4)
  nicotinate beta-D-ribonucleotide + CO2 + diphosphate = quinolinate + 5-phospho-alpha-D-ribose 1-diphosphate + 2 H(+) [RHEA:12733]

Sub-pathway: deamido-NAD(+) from nicotinate D-ribonucleotide
Step 1 of 1: nicotinate-nucleotide adenylyltransferase (EC 2.7.7.18). Genes: nadD (AB433_16295, A0A0G3XMP2)
  nicotinate beta-D-ribonucleotide + ATP + H(+) = deamido-NAD(+) + diphosphate [RHEA:22860]

Sub-pathway: NAD(+) from deamido-NAD(+) (L-Gln route)
Step 1 of 1: NAD(+) synthase (glutamine-hydrolyzing) (EC 6.3.5.1). Genes: nadE (AB433_14315, A0A0G3XJV4)
  deamido-NAD(+) + L-glutamine + ATP + H2O = L-glutamate + AMP + diphosphate + NAD(+) + H(+) [RHEA:24384]
